Glutathione biosynthesis in Paraburkholderia ginsengisoli

Class: Sulfur metabolism. Proteins placed by automatic annotation (unreviewed entries).

Sub-pathway: glutathione from L-cysteine and L-glutamate
Step 1 of 2: glutamate--cysteine ligase (EC 6.3.2.2). Genes: gshA (I6I06_11470, A0A7T4T7Z9)
  L-cysteine + L-glutamate + ATP = gamma-L-glutamyl-L-cysteine + ADP + phosphate + H(+) [RHEA:13285]
Step 2 of 2: glutathione synthase (EC 6.3.2.3). Genes: gshB (I6I06_10075, A0A7T4T7R6)
  gamma-L-glutamyl-L-cysteine + glycine + ATP = glutathione + ADP + phosphate + H(+) [RHEA:13557]
